LPS core biosynthesis in Neisseria chenwenguii

Class: Bacterial outer membrane biogenesis. Proteins placed by automatic annotation (unreviewed entries).

Member: lipid IVA 3-deoxy-D-manno-octulosonic acid transferase (EC 2.4.99.12). Genes: BG910_04630 (A0A220S0W6)
  lipid IVA (E. coli) + CMP-3-deoxy-beta-D-manno-octulosonate = alpha-Kdo-(2->6)-lipid IVA (E. coli) + CMP + H(+) [RHEA:28066]
